L-proline degradation into L-glutamate in Micromonospora olivasterospora

Class: Amino-acid degradation. Proteins placed by automatic annotation (unreviewed entries).

Sub-pathway: L-glutamate from L-proline
Step 1 of 2: proline dehydrogenase (EC 1.5.5.2). Genes: JD77_01719 (A0A562I6X7)
  L-proline + a quinone = (S)-1-pyrroline-5-carboxylate + a quinol + H(+) [RHEA:23784]
Step 2 of 2: L-glutamate gamma-semialdehyde dehydrogenase (EC 1.2.1.88). Genes: JD77_03562 (A0A562IC50)
  L-glutamate 5-semialdehyde + NAD(+) + H2O = L-glutamate + NADH + 2 H(+) [RHEA:30235]
